TCA cycle, glyoxylate bypass in Pollutimonas thiosulfatoxidans YE3

Genome GCF_004022565.1 (Betaproteobacteria); 2 of 2 orthologous groups present.

- AceA, Isocitrate lyase (COG2224; EC 4.1.3.1): CKA81_RS07030 (WP_128354663.1, 441 aa)
  D-threo-isocitrate = glyoxylate + succinate
- AceB, Malate synthase (COG2225; EC 2.3.3.9): CKA81_RS14230 (WP_128355879.1, 719 aa)
  glyoxylate + acetyl-CoA + H2O = (S)-malate + CoA + H(+)
